Pathway: Lysine degradation - Methylophilus medardicus
KEGG pathway mmec00310
Organism: Methylophilus medardicus (Prokaryotes > Bacteria > Betaproteobacteria > Methylophilus)
Genes are placed on KEGG's reference pathway by orthology. The organism may not use every step.
Only part of this genome's gene assignments is listed here.
Class: Metabolism > Amino acid metabolism

Reactions
* Enzyme N6-(dihydrolipoyl)lysine => Enzyme N6-(lipoyl)lysine. Enzyme N6-(dihydrolipoyl)lysine + NAD+ <=> Enzyme N6-(lipoyl)lysine + NADH + H+ (R07618, EC 1.8.1.4). Catalysed by dihydrolipoyl dehydrogenase: lpdA (FIU01_08075).
